Glycolysis / Gluconeogenesis - Mirounga angustirostris (Northern elephant seal)
KEGG pathway mano00010
Organism: Mirounga angustirostris (Northern elephant seal) (Eukaryotes > Animals > Mammals > Carnivora)
Derived from the reference map by orthology, which does not show that the pathway is active here.
Only part of this genome's gene assignments is listed here.
Class: Metabolism > Carbohydrate metabolism

Glycolysis is the process of converting glucose into pyruvate and generating small amounts of ATP (energy) and NADH (reducing power). It is a central pathway that produces important precursor metabolites: six-carbon compounds of glucose-6P and fructose-6P and three-carbon compounds of glycerone-P, glyceraldehyde-3P, glycerate-3P, phosphoenolpyruvate, and pyruvate. Acetyl-CoA, another important precursor metabolite, is produced by oxidative decarboxylation of pyruvate. When the enzyme genes of this pathway are examined in completely sequenced genomes, the reaction steps of three-carbon compounds from glycerone-P to pyruvate form a conserved core module, which is found in almost all organisms and which sometimes contains operon structures in bacterial genomes. Gluconeogenesis is a synthesis pathway of glucose from noncarbohydrate precursors. It is essentially a reversal of glycolysis with minor variations of alternative paths.

Glycolysis (Embden-Meyerhof pathway), glucose => pyruvate (module M00001, complete in this genome):
1) alpha-D-Glucose => alpha-D-Glucose 6-phosphate. ATP + alpha-D-Glucose <=> ADP + alpha-D-Glucose 6-phosphate (R01786, EC 2.7.1.1, 2.7.1.2). Catalysed by hexokinase: HKDC1 (123845473), HK1 (123846501), HK2 (123851136), HK3 (123861459); glucokinase: GCK (123836038). Alternatively: alpha-D-Glucose + ADP <=> alpha-D-Glucose 6-phosphate + AMP (R09085, EC 2.7.1.147). Catalysed by ADP-dependent glucokinase: ADPGK (123861031).
2) alpha-D-Glucose 6-phosphate <=> D-Fructose 6-phosphate (R13199, EC 5.3.1.9). Catalysed by glucose-6-phosphate isomerase: GPI (123855525).
3) D-Fructose 6-phosphate => D-Fructose 1,6-bisphosphate. ATP + D-Fructose 6-phosphate <=> ADP + D-Fructose 1,6-bisphosphate (R00756, EC 2.7.1.11). Catalysed by 6-phosphofructokinase 1: PFKM (123843800), PFKP (123844268), PFKL (123863142).
4) D-Fructose 1,6-bisphosphate <=> Glycerone phosphate + D-Glyceraldehyde 3-phosphate (R01068, EC 4.1.2.13). Catalysed by fructose-bisphosphate aldolase, class I: ALDOA (123844603), ALDOB (123849851), ALDOC (123853558).
5) Glycerone phosphate <=> D-Glyceraldehyde 3-phosphate. D-Glyceraldehyde 3-phosphate <=> Glycerone phosphate (R01015, EC 5.3.1.1). Catalysed by triosephosphate isomerase (TIM): TPI1 (123844015).
6) D-Glyceraldehyde 3-phosphate <=> 3-Phospho-D-glyceroyl phosphate. D-Glyceraldehyde 3-phosphate + Orthophosphate + NAD+ <=> 3-Phospho-D-glyceroyl phosphate + NADH + H+ (R01061, EC 1.2.1.12). Catalysed by glyceraldehyde-3-phosphate dehydrogenase (phosphorylating), spermatogenic: GAPDHS (123856038).
7) 3-Phospho-D-glyceroyl phosphate <=> 3-Phospho-D-glycerate. ATP + 3-Phospho-D-glycerate <=> ADP + 3-Phospho-D-glyceroyl phosphate (R01512, EC 2.7.2.3). Catalysed by phosphoglycerate kinase: PGK2 (123836973), PGK1 (123847953).
8) 3-Phospho-D-glycerate <=> 2-Phospho-D-glycerate. 2-Phospho-D-glycerate <=> 3-Phospho-D-glycerate (R01518, EC 5.4.2.11). Catalysed by 2,3-bisphosphoglycerate-dependent phosphoglycerate mutase: PGAM2 (123835779), PGAM1 (123846722); bisphosphoglycerate/phosphoglycerate mutase: BPGM (123835283).
9) 2-Phospho-D-glycerate <=> Phosphoenolpyruvate. 2-Phospho-D-glycerate <=> Phosphoenolpyruvate + H2O (R00658, EC 4.2.1.11). Catalysed by enolase 4: ENO4 (123847121).
10) Phosphoenolpyruvate => Pyruvate. ATP + Pyruvate <=> ADP + Phosphoenolpyruvate (R00200, EC 2.7.1.40). Catalysed by pyruvate kinase: 123863301; pyruvate kinase isozymes R/L: PKLR (123845261).

Gluconeogenesis, oxaloacetate => fructose-6P (module M00003, complete in this genome):
1) Oxaloacetate => Phosphoenolpyruvate. GTP + Oxaloacetate <=> GDP + Phosphoenolpyruvate + CO2 (R00431, EC 4.1.1.32). Catalysed by phosphoenolpyruvate carboxykinase (GTP): PCK1 (123851916), PCK2 (123861457). Alternatively: ITP + Oxaloacetate <=> IDP + Phosphoenolpyruvate + CO2 (R00726, EC 4.1.1.32). Catalysed by phosphoenolpyruvate carboxykinase (GTP): PCK1, PCK2.
2) Phosphoenolpyruvate <=> 2-Phospho-D-glycerate. Reaction R00658 (ENO4), as in step 9 of module M00001.
3) 2-Phospho-D-glycerate <=> 3-Phospho-D-glycerate. Reaction R01518 (PGAM2, PGAM1, BPGM), as in step 8 of module M00001.
4) 3-Phospho-D-glycerate <=> 3-Phospho-D-glyceroyl phosphate. Reaction R01512 (PGK2, PGK1), as in step 7 of module M00001.
5) 3-Phospho-D-glyceroyl phosphate <=> D-Glyceraldehyde 3-phosphate. Reaction R01061 (GAPDHS), as in step 6 of module M00001.
6) D-Glyceraldehyde 3-phosphate <=> Glycerone phosphate. Reaction R01015 (TPI1), as in step 5 of module M00001.
7) Glycerone phosphate + D-Glyceraldehyde 3-phosphate <=> D-Fructose 1,6-bisphosphate. Reaction R01068 (ALDOA, ALDOB, ALDOC), as in step 4 of module M00001.
8) D-Fructose 1,6-bisphosphate => D-Fructose 6-phosphate. D-Fructose 1,6-bisphosphate + H2O <=> D-Fructose 6-phosphate + Orthophosphate (R00762, EC 3.1.3.11). Catalysed by fructose-1,6-bisphosphatase I: FBP2 (123849610), FBP1 (123849611).

Pyruvate oxidation, pyruvate => acetyl-CoA (module M00307, complete in this genome):
1) Pyruvate + Thiamin diphosphate => 2-(alpha-Hydroxyethyl)thiamine diphosphate. Pyruvate + Thiamin diphosphate <=> 2-(alpha-Hydroxyethyl)thiamine diphosphate + CO2 (R00014, EC 1.2.4.1). Catalysed by pyruvate dehydrogenase E1 component subunit alpha: PDHA1 (123844794), PDHA2 (123847582); pyruvate dehydrogenase E1 component subunit beta: PDHB (123833678).
2) 2-(alpha-Hydroxyethyl)thiamine diphosphate + Enzyme N6-(lipoyl)lysine <=> [Dihydrolipoyllysine-residue acetyltransferase] S-acetyldihydrolipoyllysine + Thiamin diphosphate (R03270, EC 1.2.4.1). Catalysed by pyruvate dehydrogenase E1 component subunit alpha: PDHA1, PDHA2; pyruvate dehydrogenase E1 component subunit beta: PDHB.
3) [Dihydrolipoyllysine-residue acetyltransferase] S-acetyldihydrolipoyllysine <=> Acetyl-CoA + Enzyme N6-(dihydrolipoyl)lysine. Acetyl-CoA + Enzyme N6-(dihydrolipoyl)lysine <=> CoA + [Dihydrolipoyllysine-residue acetyltransferase] S-acetyldihydrolipoyllysine (R02569, EC 2.3.1.12). Catalysed by pyruvate dehydrogenase E2 component (dihydrolipoyllysine-residue acetyltransferase): DLAT (123857805).
  Alternative to steps 1-3: Pyruvate => Acetyl-CoA. Pyruvate + CoA + NAD+ <=> Acetyl-CoA + CO2 + NADH + H+ (R00209, EC 1.2.1.104). Catalysed by pyruvate dehydrogenase E1 component subunit alpha: PDHA1, PDHA2; pyruvate dehydrogenase E1 component subunit beta: PDHB; dihydrolipoyl dehydrogenase: DLD (123835706); pyruvate dehydrogenase E2 component (dihydrolipoyllysine-residue acetyltransferase): DLAT.
4) Enzyme N6-(dihydrolipoyl)lysine <=> Enzyme N6-(lipoyl)lysine. Enzyme N6-(dihydrolipoyl)lysine + NAD+ <=> Enzyme N6-(lipoyl)lysine + NADH + H+ (R07618, EC 1.8.1.4). Catalysed by dihydrolipoyl dehydrogenase: DLD.

Further reactions:
  alpha-D-Glucose <=> beta-D-Glucose (R01602, EC 5.1.3.3). Catalysed by aldose 1-epimerase: GALM (123850998).
  beta-D-Glucose => beta-D-Glucose 6-phosphate. ATP + beta-D-Glucose <=> ADP + beta-D-Glucose 6-phosphate (R01600, EC 2.7.1.1, 2.7.1.2). Catalysed by hexokinase: HKDC1, HK1, HK2, HK3; glucokinase: GCK.
  beta-D-Glucose <=> beta-D-Glucose 6-phosphate. beta-D-Glucose + ADP <=> beta-D-Glucose 6-phosphate + AMP (R09086, EC 2.7.1.147). Catalysed by ADP-dependent glucokinase: ADPGK.
  alpha-D-Glucose 6-phosphate => alpha-D-Glucose. alpha-D-Glucose 6-phosphate + H2O <=> alpha-D-Glucose + Orthophosphate (R01788, EC 3.1.3.9). Catalysed by glucose-6-phosphatase: G6PC2 (123838418), G6PC3 (123853938), G6PC1 (123853964).
  alpha-D-Glucose 6-phosphate <=> beta-D-Glucose 6-phosphate (R02739, EC 5.3.1.9). Catalysed by glucose-6-phosphate isomerase: GPI.
  alpha-D-Glucose 6-phosphate <=> beta-D-Fructose 6-phosphate (R02740, EC 5.3.1.9). Catalysed by glucose-6-phosphate isomerase: GPI.
  3-Phospho-D-glyceroyl phosphate <=> 2,3-Bisphospho-D-glycerate (R01662, EC 5.4.2.4). Catalysed by bisphosphoglycerate/phosphoglycerate mutase: BPGM.
  2,3-Bisphospho-D-glycerate <=> 3-Phospho-D-glycerate. 2,3-Bisphospho-D-glycerate + Protein histidine <=> 3-Phospho-D-glycerate + Protein N(tau)-phospho-L-histidine (R01516, EC 5.4.2.11). Catalysed by bisphosphoglycerate/phosphoglycerate mutase: BPGM.
  2,3-Bisphospho-D-glycerate => 2-Phospho-D-glycerate. 2,3-Bisphospho-D-glycerate + H2O <=> 2-Phospho-D-glycerate + Orthophosphate (R09532, EC 3.1.3.80). Catalysed by multiple inositol-polyphosphate phosphatase / 2,3-bisphosphoglycerate 3-phosphatase: MINPP1 (123846365).
  Acetate => Acetyl-CoA. ATP + Acetate + CoA <=> AMP + Diphosphate + Acetyl-CoA (R00235, EC 6.2.1.1). Catalysed by acetyl-CoA synthetase: ACSS1 (123851490), ACSS2 (123851712).
  Acetaldehyde <=> Acetate. Acetaldehyde + NAD+ + H2O <=> Acetate + NADH + H+ (R00710, EC 1.2.1.3). Catalysed by aldehyde dehydrogenase (NAD+): ALDH3A2 (123840586), 123847815, ALDH1B1 (123849808), ALDH2 (123853072), ALDH16A1 (123855858); aldehyde dehydrogenase family 9 member A1: ALDH9A1 (123845908); aldehyde dehydrogenase family 7 member A1: ALDH7A1 (123854077).
  Acetaldehyde <=> Acetate. Acetaldehyde + NADP+ + H2O <=> Acetate + NADPH + H+ (R00711, EC 1.2.1.5). Catalysed by aldehyde dehydrogenase (NAD(P)+): ALDH3A1 (123853583), 123856339, 123856881.
  Ethanol <=> Acetaldehyde. Ethanol + NADP+ <=> Acetaldehyde + NADPH + H+ (R00746, EC 1.1.1.2). Catalysed by alcohol dehydrogenase (NADP+): AKR1A1 (123859664).
  Ethanol <=> Acetaldehyde. Ethanol + NAD+ <=> Acetaldehyde + NADH + H+ (R00754, EC 1.1.1.1). Catalysed by S-(hydroxymethyl)glutathione dehydrogenase / alcohol dehydrogenase: ADH5 (123848376); alcohol dehydrogenase 6: 123848887; alcohol dehydrogenase 4: 123848374.
  D-Glucose 1-phosphate <=> alpha-D-Glucose 6-phosphate (R00959, EC 5.4.2.2). Catalysed by phosphoglucomutase: PGM1 (123859534); phosphoglucomutase / phosphopentomutase: PGM2 (123848648).

Modules complete in this genome:
  Gluconeogenesis, oxaloacetate => fructose-6P (M00003)
  Glycolysis (Embden-Meyerhof pathway), glucose => pyruvate (M00001)
  Pyruvate oxidation, pyruvate => acetyl-CoA (M00307)
